EMBL GEMs Paenibacillus larvae subsp larvae ATCC 9545, a genome-scale metabolic model of Paenibacillus larvae subsp larvae ATCC 9545: subsystems with one or two reactions
The model file names no subsystems; reactions are grouped by the subsystem or pathway that their identifiers have in BiGG, VMH, KEGG or MetaCyc, so a group may be only a fragment of its pathway.

1 2 Propanediol Catabolism
- (R)-Propane-1,2-diol -> H2O + Propanal in the cytosol. R Propane 1 2 diol dehydratase, no gene assigned.
- Coenzyme A + Nicotinamide adenine dinucleotide + Propanal <-> H+ + Nicotinamide adenine dinucleotide - reduced + Propanoyl-CoA in the cytosol. Methylmalonate-semialdehyde dehydrogenase (propanol) (EC 1.2.1.87), encoded by WP_023485286.1.

Benzoate degradation
- Coenzyme A + 3-Oxoadipyl-CoA -> Acetyl-CoA + Succinyl-CoA in the cytosol. 3-oxoadipyl-CoA thiolase (EC 2.3.1.174), no gene assigned.

Tyrosine metabolism
- 5-Carboxymethyl-2-hydroxymuconate -> 5-Carboxy-2-oxohept-3-enedioate in the cytosol. 5 carboxymethyl 2 hydroxymuconate delta isomerase (EC 5.3.3.10), no gene assigned.
- H+ + 5-Carboxy-2-oxohept-3-enedioate -> CO2 + 2-Hydroxyhepta-2-4-dienedioate in the cytosol. 5 carboxy 2 oxohept 3 enedioate decarboxylation, no gene assigned.

Fatty Acid Degradation
- Crotonoyl-CoA + H+ + Nicotinamide adenine dinucleotide - reduced -> Butanoyl-CoA + Nicotinamide adenine dinucleotide in the cytosol. Acyl-CoA dehydrogenase (butanoyl-CoA) (EC 1.3.99.2), encoded by WP_023483352.1.
- ATP + Coenzyme A + Tetradecanoate (n-C14:0) -> AMP + Diphosphate + Tetradecanoyl-CoA (n-C14:0CoA) in the cytosol. Fatty acid  CoA ligase  tetradecanoate, encoded by WP_036654471.1.

Vitamins & Cofactor Biosynthesis
- Acyl carrier protein + H2O -> Apoprotein + H+ + Pantetheine 4'-phosphate in the cytosol. [acyl-carrier-protein] phosphodiesterase (EC 3.1.4.14), encoded by WP_023485360.1.

Propanoate metabolism
- ATP + Coenzyme A + Propionate (n-C3:0) -> AMP + Propanoyl-CoA + Diphosphate in the cytosol. Acetyl-CoA synthase (propionate) (EC 6.2.1.17), encoded by WP_036658783.1.

Nucleotides
- DAMP + DATP <-> 2 DADP in the cytosol. Adenylate kinase (d form), encoded by WP_024095374.1.
- ATP + H+ + Sulfate -> Adenosine 5'-phosphosulfate + Diphosphate in the cytosol. Sulfate adenylyltransferase (EC 2.7.7.4), encoded by WP_036655471.1.

Coenzymes and prosthetic groups
- 5-amino-1-(5-phospho-D-ribosyl)imidazole + H2O -> 4-Amino-5-hydroxymethyl-2-methylpyrimidine + Glycolaldehyde + 0.5 O2 + Phosphate in the cytosol. 4 amino 5 hydroxymethyl 2 methylpyrimidine synthetase, encoded by WP_023483623.1.
- Dethiobiotin + 2 Sulfur -> Biotin + H+ + Hydrogen sulfide in the cytosol. Biotin synthase (EC 2.8.1.6), encoded by WP_024093358.1.

Purine metabolism (De novo)
- 5-amino-1-(5-phospho-D-ribosyl)imidazole + ATP + CO2 + H2O -> 5-amino-1-(5-phospho-D-ribosyl)imidazole-4-carboxylate + ADP + 2 H+ + Phosphate in the cytosol. Phosphoribosylaminoimidazole carboxylase  ATP dependent, encoded by WP_036655292.1 and WP_046655208.1.

Stickland Reaction
- 2-Oxoglutarate + D-Alanine <-> D-Glutamate + Pyruvate in the cytosol. D-alanine transaminase (EC 2.6.1.21), encoded by WP_036657978.1.

Redox Metabolism
- Formaldehyde + H2O + Nicotinamide adenine dinucleotide -> Formate + 2 H+ + Nicotinamide adenine dinucleotide - reduced in the cytosol. Aldehyde dehydrogenase  formaldehyde  NAD (EC 1.2.1.46), encoded by WP_077584900.1.

Sulfur metabolism
- Adenosine 5'-phosphosulfate + Reduced thioredoxin -> AMP + 2 H+ + Sulfite + Oxidized thioredoxin in the cytosol. Adenosine 5'-phosphosulfate reductase; (EC 1.8.4.10), encoded by WP_023482140.1.

Urea cycle/amino group metabolism
- L-Arginine + H2O -> Ornithine + Urea in the cytosol. Arginase (EC 3.5.3.1), encoded by WP_036656655.1.

ARG transport
- Ornithine [cytosol] + L-Arginine [extracellular space] <-> L-Arginine [cytosol] + Ornithine [extracellular space]. Arginine/ornithine antiporter, encoded by WP_023482958.1.

Alanine, aspartate and glutamate metabolism
- L-Aspartate + H+ -> L-Alanine + CO2 in the cytosol. Aspartate 4-decarboxylase (EC 4.1.1.12), encoded by WP_036657939.1.

Cellulose Metabolism
- Phosphate + Cellobiose <-> D-Glucose 1-phosphate + D-Glucose in the cytosol. Cellobiose phosphorylase (EC 2.4.1.20), no gene assigned.

Other function
- Choline + Flavin adenine dinucleotide oxidized -> Betaine aldehyde + Flavin adenine dinucleotide reduced in the cytosol. Choline dehydrogenase  FAD dependent (EC 1.1.99.1), encoded by WP_036654732.1.

Alternate Carbon and Nitrogen source, Amines and Polyamines Metabolism
- H2O + Choline sulfate -> Choline + H+ + Sulfate in the cytosol. CHOLINE-SULFATASE-RXN (EC 3.1.6.6), encoded by WP_036654356.1.

Putative Transporters
- Cyanate [extracellular space] + H+ [extracellular space] -> Cyanate [cytosol] + H+ [cytosol]. Cyanate transport via proton symport, encoded by WP_036658526.1.
- 4-Aminobutanoate [cytosol] + L-Glutamate [extracellular space] <-> L-Glutamate [cytosol] + 4-Aminobutanoate [extracellular space]. 4-aminobutyrate/glutamate antiport, encoded by WP_036655882.1.

Other Amino Acid Metabolism
- D-Alanine + H2O + O2 -> Hydrogen peroxide + Ammonium + Pyruvate in the cytosol. D amino acid oxidase (EC 1.4.3.3), encoded by WP_023483618.1.

Folate biosynthesis
- Dihydroneopterin -> Glycolaldehyde + 2 Amino 4 hydroxy 6 hydroxymethyl 7 8 dihydropteridine in the cytosol. Dihydroneopterin aldolase, encoded by WP_023482207.1.
- 4-Aminobenzoate + 2 Amino 4 hydroxy 6 hydroxymethyl 7 8 dihydropteridine -> Dihydropteroate + H2O in the cytosol. Dihydropteroate synthase, encoded by WP_051428056.1.

Phenylacetyl-CoA pathway
- Coenzyme A + 2 H2O + 1,2-Dihydroxy-1,2-dihydrophenylacetyl-CoA -> (3S)-3-Hydroxyadipyl-CoA + Acetyl-CoA + H+ + H2 in the cytosol. 1,2-Dihydroxy-1,2-dihydrophenylacetyl-CoA Hydratase/Isomerase/Ketothiolase complex, no gene assigned.

Riboflavin metabolism
- GTP + 3 H2O -> Formate + 2 H+ + Diphosphate + 2 5 Diamino 6 hydroxy 4 5 phosphoribosylamino pyrimidine in the cytosol. GTP cyclohydrolase II, encoded by WP_040931955.1.
- H+ + H2O + 2 5 Diamino 6 hydroxy 4 5 phosphoribosylamino pyrimidine -> 5-Amino-6-(5'-phosphoribosylamino)uracil + Ammonium in the cytosol. Diaminohydroxyphosphoribosylaminopyrimidine deaminase, encoded by WP_036658391.1.

Fructose and mannose metabolism
- D-Fructose 1-phosphate <-> Dihydroxyacetone phosphate + D-Glyceraldehyde in the cytosol. D Fructose 1 phosphate D glyceraldehyde 3 phosphate lyase (EC 4.1.2.13), encoded by WP_023483446.1 or WP_036655777.1.

Methane metabolism
- Formate + Nicotinamide adenine dinucleotide -> CO2 + Nicotinamide adenine dinucleotide - reduced in the cytosol. Formate dehydrogenase (EC 1.2.1.2), encoded by WP_023484251.1 and WP_023484253.1.

Phosphate and sulfur
- O2 + Flavin mononucleotide reduced + Hexanesulfonate -> FMN + H+ + H2O + Sulfite + Hexanal in the cytosol. FMN dependent monooxygenase  hexanesulfonate, no gene assigned.
- O2 + Taurine + Flavin mononucleotide reduced -> FMN + H+ + H2O + Sulfite + Aminoacetaldehyde in the cytosol. FMN dependent monooxygenase  taurine, no gene assigned.

Photosynthesis
- H+ + Nicotinamide adenine dinucleotide phosphate + 2 Reduced ferredoxin <-> Nicotinamide adenine dinucleotide phosphate - reduced + 2 Oxidized ferredoxin in the cytosol. Ferredoxin---NADP+ reductase (EC 1.18.1.2), no gene assigned.

Respiratory chain
- Nicotinamide adenine dinucleotide phosphate + Reduced ferredoxin <-> H+ + Nicotinamide adenine dinucleotide phosphate - reduced + Oxidized ferredoxin in the cytosol. FRDO (EC 1.18.1.2), no gene assigned.

One carbon pool by folate
- 5,6,7,8-Tetrahydrofolate + S Aminomethyldihydrolipoylprotein -> 5,10-Methylenetetrahydrofolate + Ammonium + Dihydrolipolprotein in the cytosol. Glycine cleavage complex (EC 2.1.2.10), encoded by WP_023484887.1.

Glyoxylate Metabolism
- ATP + (R)-Glycerate -> 3-Phospho-D-glycerate + ADP + H+ in the cytosol. Glycerate kinase (EC 2.7.1.31), encoded by WP_023482492.1.
- Glyoxylate + H+ + Nicotinamide adenine dinucleotide - reduced -> Glycolate + Nicotinamide adenine dinucleotide in the cytosol. Glycolate dehydrogenase (NAD) (EC 1.1.1.79), encoded by WP_077585285.1.

Nitrite metabolism
- 2 H+ + Nicotinamide adenine dinucleotide - reduced + Hydroxylamine -> H2O + Nicotinamide adenine dinucleotide + Ammonium in the cytosol. Hydroxylamine reductase (EC 1.7.99.1), encoded by WP_036654333.1.

Butanoate metabolism
- CO2 + H2O <-> H+ + Bicarbonate in the cytosol. HCO3 equilibration reaction (EC 4.2.1.1), encoded by WP_023482847.1 (can also be spontaneous).

Fatty acid elongation
- Acetyl-CoA + 20 H+ + 7 Malonyl-CoA + 14 Nicotinamide adenine dinucleotide phosphate - reduced -> 7 CO2 + 8 Coenzyme A + 6 H2O + Hexadecanoate (n-C16:0) + 14 Nicotinamide adenine dinucleotide phosphate in the cytosol. B-ketoacyl synthetase (palmitate, n-C16:0) (EC 2.3.1.85), encoded by WP_024094309.1 and WP_036658693.1.

Inositol Metabolism
- Coenzyme A + Malonate semialdehyde + Nicotinamide adenine dinucleotide -> Acetyl-CoA + CO2 + Nicotinamide adenine dinucleotide - reduced in the cytosol. Methylmalonate-semialdehyde dehydrogenase (malonic semialdehyde) (EC 1.2.1.27), encoded by WP_023485286.1.

Wood Ljungadhl Pathway
- H+ + 5,10-Methylenetetrahydrofolate + 2 Nicotinamide adenine dinucleotide - reduced + Ferredoxin (oxidized form 4:2) <-> 5-Methyltetrahydrofolate + 2 Nicotinamide adenine dinucleotide + Ferredoxin (reduced form 4:2) in the cytosol. 5,10-methylenetetrahydrofolate reductase (Ferredoxin) Electron bifurcating, no gene assigned.

Nicotinate and nicotinamide metabolism
- H+ + Nicotinate + 5-Phospho-alpha-D-ribose 1-diphosphate -> Nicotinate D-ribonucleotide + Diphosphate in the cytosol. NAPRTase (EC 2.4.2.11), encoded by WP_077585018.1.

Purine metabolism
- ATP + IDP -> ADP + ITP in the cytosol. Nucleoside diphosphate kinase  ATPIDP (EC 2.7.4.6), encoded by WP_036657899.1.

Biomass and maintenance functions
- ATP + H2O -> ADP + H+ + Phosphate in the cytosol. Nucleoside-triphosphatase (ATP) (EC 3.6.4.9), encoded by WP_023482219.1 or WP_023482997.1 or WP_036654816.1.
- ATP + H2O -> ADP + H+ + Phosphate in the cytosol. ATP maintenance requirement (EC 3.6.1.15, 3.6.1.3, 3.6.1.5), spontaneous (no gene).

Nitrate Reduction Pathway
- 5 H+ + Nitrite + 2 Ferredoxin (reduced form 4:2) -> H2O + 2 Ferredoxin (oxidized form 4:2) + Hydroxylamine in the cytosol. Nitrite Reductase (hydroxylamine forming), no gene assigned.

Phenylalanine metabolism
- H2 + O2 + Phenylacetyl-CoA -> 1,2-Dihydroxy-1,2-dihydrophenylacetyl-CoA in the cytosol. Phenylacetyl-CoA oxygenase/reductase, no gene assigned.

Alternate Carbon source
- H2O + Raffinose -> D-Fructose + Melibiose in the periplasm. Raffinose hydrolase (EC 3.2.1.26), no gene assigned.

Pentose and glucuronate interconversions
- H+ [extracellular space] + Ribitol [extracellular space] -> H+ [cytosol] + Ribitol [cytosol]. Ribitol transport in via proton symporter, no gene assigned.
- Nicotinamide adenine dinucleotide + Ribitol <-> H+ + Nicotinamide adenine dinucleotide - reduced + D-Ribulose in the cytosol. Ribitol dehydrogenase (EC 1.1.1.56), encoded by WP_023483319.1.

Oxidoreduction of electron transfer metabolites
- H+ + Nicotinamide adenine dinucleotide phosphate - reduced + Succinyl-CoA <-> Coenzyme A + Nicotinamide adenine dinucleotide phosphate + Succinic semialdehyde in the cytosol. Succinyl-coA reductase (NADPH) (EC 1.2.1.76), encoded by WP_077585016.1.

SUCC transport
- ATP [cytosol] + H2O [cytosol] + Succinate [extracellular space] -> ADP [cytosol] + H+ [cytosol] + Phosphate [cytosol] + Succinate [cytosol]. Succinate transport via ABC system, encoded by WP_023484595.1.

FUM transport
- Succinate [cytosol] + Fumarate [extracellular space] <-> Fumarate [cytosol] + Succinate [extracellular space]. Succinate:fumarate antiporter, encoded by WP_023482331.1 or WP_036657248.1.

Lipopolysaccharide biosynthesis
- DTDP-L-rhamnose + Nicotinamide adenine dinucleotide phosphate <-> DTDP-4-dehydro-6-deoxy-L-mannose + H+ + Nicotinamide adenine dinucleotide phosphate - reduced in the cytosol. DTDP-4-dehydrorhamnose reductase (EC 1.1.1.133), encoded by WP_024094822.1.

Cofactor and Prosthetic Group Metabolism
- Hydrogen peroxide + Reduced thioredoxin -> 2 H2O + Oxidized thioredoxin in the cytosol. Hydrogen peroxide reductase (thioredoxin) (EC 1.11.1.16), encoded by (WP_023483303.1 and WP_036657123.1) or (WP_023483913.1 and WP_036657123.1).

Tryptophan metabolism
- 2-Oxoglutarate + L-Tryptophan <-> L-Glutamate + Indolepyruvate in the cytosol. Tryptophan transaminase (EC 2.6.1.27), encoded by WP_036654095.1 or WP_042119337.1.

Aminosugar metabolism
- H2O + UDP-N-acetyl-D-glucosamine -> N-Acetyl-D-mannosamine + H+ + UDP in the cytosol. UDP-N-acetyl-D-glucosamine 2-epimerase (Hydrolysis) (EC 5.1.3.7), encoded by WP_023482886.1 or WP_023484045.1 or WP_077585233.1.